Tetrahydrofolate interconversion in Ramlibacter pinisoli

Class: One-carbon metabolism. Proteins placed by automatic annotation (unreviewed entries).

Member: glycine hydroxymethyltransferase (EC 2.1.2.1). Genes: glyA (GON04_03180, A0A6N8INT1)
  (6R)-5,10-methylene-5,6,7,8-tetrahydrofolate + glycine + H2O = (6S)-5,6,7,8-tetrahydrofolate + L-serine [RHEA:15481]
Member: methylenetetrahydrofolate reductase (NADH) (EC 1.5.1.54); methylenetetrahydrofolate reductase [NAD(P)H] (EC 1.5.1.20). Genes: metF (GON04_24415, A0A6N8J1D0)
  (6S)-5-methyl-5,6,7,8-tetrahydrofolate + NAD(+) = (6R)-5,10-methylene-5,6,7,8-tetrahydrofolate + NADH + H(+) [RHEA:19821]
Member: methenyltetrahydrofolate cyclohydrolase (EC 3.5.4.9); methylenetetrahydrofolate dehydrogenase (NADP(+)) (EC 1.5.1.5). Genes: folD (GON04_01940, A0A6N8INP2)
  (6R)-5,10-methenyltetrahydrofolate + H2O = (6R)-10-formyltetrahydrofolate + H(+) [RHEA:23700]
  (6R)-5,10-methylene-5,6,7,8-tetrahydrofolate + NADP(+) = (6R)-5,10-methenyltetrahydrofolate + NADPH [RHEA:22812]
